Malonyl-CoA biosynthesis in Aspergillus caelatus

Class: Lipid metabolism. Proteins placed by automatic annotation (unreviewed entries).

Sub-pathway: malonyl-CoA from acetyl-CoA
Step 1 of 1: biotin carboxylase (EC 6.3.4.14); acetyl-CoA carboxylase (EC 6.4.1.2). Genes: BDV27DRAFT_158364 (A0A5N7A2W6)
  N(6)-biotinyl-L-lysyl-[protein] + hydrogencarbonate + ATP = N(6)-carboxybiotinyl-L-lysyl-[protein] + ADP + phosphate + H(+) [RHEA:13501]
  hydrogencarbonate + acetyl-CoA + ATP = malonyl-CoA + ADP + phosphate + H(+) [RHEA:11308]
